Transport, extracellular in Clostridium methylpentosum R2 DSM 5476
Subsystem of AGORA2 Clostridium methylpentosum R2 DSM 5476, a genome-scale metabolic model of Clostridium methylpentosum R2 DSM 5476, version 2.01. It holds 83 reactions and 56 genes.

reaction | equation | compartment | EC | gene rule | PMID
S-Propane-1,2-diol facilitated transport | (S)-propane-1,2-diol [extracellular space] ⇌ (S)-propane-1,2-diol [cytosol] | several | - | - | -
Acetaldehyde Reversible Transport | Acetaldehyde [extracellular space] ⇌ Acetaldehyde [cytosol] | several | - | - | -
acetate transporter | Acetate [extracellular space] ⇌ Acetate [cytosol] | several | - | - | -
Adenosylcobalamin transport via ABC system | Adenosylcobalamin [extracellular space] + ATP [cytosol] + Water [cytosol] → Adenosylcobalamin [cytosol] + ADP [cytosol] + proton [cytosol] + hydrogenphosphate [cytosol] | several | - | 537013.3.2534_59.peg or 537013.3.2535_57.peg or 537013.3.2536_58.peg | -
L-alanyl-L-aspartate transport via ABC system | L-alanyl-L-aspartate [extracellular space] + ATP [cytosol] + Water [cytosol] → ADP [cytosol] + L-alanyl-L-aspartate [cytosol] + proton [cytosol] + hydrogenphosphate [cytosol] | several | - | 537013.3.peg.1827 | -
L-alanyl-L-glutamine transport via ABC system | L-alanyl-L-glutamine [extracellular space] + ATP [cytosol] + Water [cytosol] → ADP [cytosol] + L-alanyl-L-glutamine [cytosol] + proton [cytosol] + hydrogenphosphate [cytosol] | several | - | 537013.3.peg.1827 | -
L-alanyl-L-glutamate transport via ABC system | L-alanyl-L-glutamate [extracellular space] + ATP [cytosol] + Water [cytosol] → ADP [cytosol] + L-alanyl-L-glutamate [cytosol] + proton [cytosol] + hydrogenphosphate [cytosol] | several | - | 537013.3.peg.1827 | -
L-alanylglycine transport via ABC system | L-alanylglycine [extracellular space] + ATP [cytosol] + Water [cytosol] → ADP [cytosol] + L-alanylglycine [cytosol] + proton [cytosol] + hydrogenphosphate [cytosol] | several | - | 537013.3.peg.1827 | -
L-alanyl-L-histidine transport via ABC system | L-alanyl-L-histidine [extracellular space] + ATP [cytosol] + Water [cytosol] → ADP [cytosol] + L-alanyl-L-histidine [cytosol] + proton [cytosol] + hydrogenphosphate [cytosol] | several | - | 537013.3.peg.1827 | -
L-alanyl-L-leucine transport via ABC system | L-alanyl-L-leucine [extracellular space] + ATP [cytosol] + Water [cytosol] → ADP [cytosol] + L-alanyl-L-leucine [cytosol] + proton [cytosol] + hydrogenphosphate [cytosol] | several | - | 537013.3.peg.1827 | -
L-alanyl-L-threonine transport via ABC system | L-alanyl-L-threonine [extracellular space] + ATP [cytosol] + Water [cytosol] → ADP [cytosol] + L-alanyl-L-threonine [cytosol] + proton [cytosol] + hydrogenphosphate [cytosol] | several | - | 537013.3.peg.1827 | -
L-Alanine Reversible Transport via Proton Symport | L-alanine [extracellular space] + proton [extracellular space] ⇌ L-alanine [cytosol] + proton [cytosol] | several | - | - | -
L-arabinose transport via ABC system | D-Arabinose [extracellular space] + ATP [cytosol] + Water [cytosol] → ADP [cytosol] + D-Arabinose [cytosol] + proton [cytosol] + hydrogenphosphate [cytosol] | several | - | - | -
calcium transport via ABC system | ATP [cytosol] + calcium(2+) [extracellular space] + Water [cytosol] → ADP [cytosol] + calcium(2+) [cytosol] + proton [cytosol] + hydrogenphosphate [cytosol] | several | 3.6.3, 3.6.3.8 | - | -
cadmium transport out via ABC system | ATP [cytosol] + Cadmium [cytosol] + Water [cytosol] → ADP [cytosol] + Cadmium [extracellular space] + proton [cytosol] + hydrogenphosphate [cytosol] | several | 3.6.3.3, 3.6.3.46 | 537013.3.peg.2130 or 537013.3.peg.2405 or 537013.3.peg.2410 | -
cellobiose transport via PEPPyr PTS | cellobiose [extracellular space] + Phosphoenolpyruvate [cytosol] → 6-Phospho-beta-D-glucosyl-(1,4)-D-glucose [cytosol] + Pyruvate [cytosol] | several | - | 537013.3.peg.2219 | -
L-cysteinylglycine transport via ABC system | ATP [cytosol] + L-cysteinylglycine [extracellular space] + Water [cytosol] → ADP [cytosol] + L-cysteinylglycine [cytosol] + proton [cytosol] + hydrogenphosphate [cytosol] | several | - | 537013.3.peg.1827 | -
CO2 Transporter via Diffusion | Carbon dioxide [extracellular space] ⇌ Carbon dioxide [cytosol] | several | - | - | -
cobalt transport in/out via permease (no H+) | Co2+ [cytosol] ⇌ Co2+ [extracellular space] | several | - | 537013.3.peg.311 | -
Deoxyribose transport via ABC system | ATP [cytosol] + 2-deoxy-D-ribose [extracellular space] + Water [cytosol] → ADP [cytosol] + 2-deoxy-D-ribose [cytosol] + proton [cytosol] + hydrogenphosphate [cytosol] | several | - | 537013.3.peg.1308 and 537013.3.peg.2432 and 537013.3.peg.2433 | -
ethanol reversible transport via proton symport | Ethanol [extracellular space] + proton [extracellular space] ⇌ Ethanol [cytosol] + proton [cytosol] | several | - | - | -
iron (II) transport via ABC system | ATP [cytosol] + Fe2+ [extracellular space] + Water [cytosol] → ADP [cytosol] + Fe2+ [cytosol] + proton [cytosol] + hydrogenphosphate [cytosol] | several | - | (537013.3.peg.2121 and 537013.3.peg.2123) or 537013.3.peg.2468 or 537013.3.peg.303 or 537013.3.peg.308 | -
iron (III) transport via ABC system | ATP [cytosol] + Fe3+ [extracellular space] + Water [cytosol] → ADP [cytosol] + Fe3+ [cytosol] + proton [cytosol] + hydrogenphosphate [cytosol] | several | 3.6.3.30 | - | -
Folate Transport by ABCa11 | ATP [cytosol] + Folate [cytosol] + Water [cytosol] → ADP [cytosol] + Folate [extracellular space] + proton [cytosol] + hydrogenphosphate [cytosol] | several | - | 537013.3.1843_26.peg or 537013.3.1844_27.peg or 537013.3.1845_27.peg or 537013.3.2020_25.peg | -
formate transport via diffusion | Formate [extracellular space] ⇌ Formate [cytosol] | several | - | - | -
L-fucose transport via proton symport (2 per proton) | 2 L-fucose [extracellular space] + proton [extracellular space] ⇌ 2 L-fucose [cytosol] + proton [cytosol] | several | - | - | -
Glycoaldehydye reversible transport | glycolaldehyde [extracellular space] ⇌ glycolaldehyde [cytosol] | several | - | - | -
L-glutamine transport via ABC system | ATP [cytosol] + L-glutamine [extracellular space] + Water [cytosol] → ADP [cytosol] + L-glutamine [cytosol] + proton [cytosol] + hydrogenphosphate [cytosol] | several | 3.6.3.21 | 537013.3.peg.2247 | -
Glycyl-L-asparagine transport via ABC system | ATP [cytosol] + Glycyl-L-asparagine [extracellular space] + Water [cytosol] → ADP [cytosol] + Glycyl-L-asparagine [cytosol] + proton [cytosol] + hydrogenphosphate [cytosol] | several | - | 537013.3.peg.1827 | -
Glycyl-L-aspartate transport via ABC system | ATP [cytosol] + Glycyl-L-aspartate [extracellular space] + Water [cytosol] → ADP [cytosol] + Glycyl-L-aspartate [cytosol] + proton [cytosol] + hydrogenphosphate [cytosol] | several | - | 537013.3.peg.1827 | -
Glycine betaine transport via ABC system | ATP [cytosol] + glycine betaine [extracellular space] + Water [cytosol] → ADP [cytosol] + glycine betaine [cytosol] + proton [cytosol] + hydrogenphosphate [cytosol] | several | - | 537013.3.peg.1539 | -
sn-Glycerol 3-phosphate transport via ABC system | ATP [cytosol] + Glycerol 3-phosphate [extracellular space] + Water [cytosol] → ADP [cytosol] + Glycerol 3-phosphate [cytosol] + proton [cytosol] + hydrogenphosphate [cytosol] | several | 3.6.3.20 | 537013.3.peg.2380 | -
Gly-Cys ABC transporter | ATP [cytosol] + Gly-Cys [extracellular space] + Water [cytosol] → ADP [cytosol] + Gly-Cys [cytosol] + proton [cytosol] + hydrogenphosphate [cytosol] | several | - | 537013.3.peg.1827 | -
Glycyl-L-glutamine transport via ABC system | ATP [cytosol] + Glycyl-L-glutamine [extracellular space] + Water [cytosol] → ADP [cytosol] + Glycyl-L-glutamine [cytosol] + proton [cytosol] + hydrogenphosphate [cytosol] | several | - | 537013.3.peg.1827 | -
Glycyl-L-glutamate transport via ABC system | ATP [cytosol] + Glycyl-L-glutamate [extracellular space] + Water [cytosol] → ADP [cytosol] + Glycyl-L-glutamate [cytosol] + proton [cytosol] + hydrogenphosphate [cytosol] | several | - | 537013.3.peg.1827 | -
Transport of Glycylleucine by the Apical Pept1 Amino Acid Transporters | Glycylleucine [extracellular space] + proton [extracellular space] → Glycylleucine [cytosol] + proton [cytosol] | several | - | 537013.3.peg.1827 | -
Glycyl-L-methionine transport via ABC system | ATP [cytosol] + Glycyl-L-methionine [extracellular space] + Water [cytosol] → ADP [cytosol] + Glycyl-L-methionine [cytosol] + proton [cytosol] + hydrogenphosphate [cytosol] | several | - | 537013.3.peg.1827 | -
Glycyl-L-phenylalanine transport via ABC system | ATP [cytosol] + Glycylphenylalanine [extracellular space] + Water [cytosol] → ADP [cytosol] + Glycylphenylalanine [cytosol] + proton [cytosol] + hydrogenphosphate [cytosol] | several | - | 537013.3.peg.1827 | -
Glycyl-L-proline transport via ABC system | ATP [cytosol] + Glycylproline [extracellular space] + Water [cytosol] → ADP [cytosol] + Glycylproline [cytosol] + proton [cytosol] + hydrogenphosphate [cytosol] | several | - | 537013.3.peg.1827 | -
Glycyl-L-tyrosine transport via ABC system | ATP [cytosol] + Glycyl-L-tyrosine [extracellular space] + Water [cytosol] → ADP [cytosol] + Glycyl-L-tyrosine [cytosol] + proton [cytosol] + hydrogenphosphate [cytosol] | several | - | 537013.3.peg.1827 | -
glycine reversible transport via sodium symport | Glycine [extracellular space] + Sodium [extracellular space] ⇌ Glycine [cytosol] + Sodium [cytosol] | several | - | 537013.3.peg.2513 | -
H2O Transport via Diffusion | Water [extracellular space] ⇌ Water [cytosol] | several | - | - | -
hydrogen transport | Hydrogen [cytosol] ⇌ Hydrogen [extracellular space] | several | - | - | -
Mercury (Hg+2) ABC transporter | ATP [cytosol] + Water [cytosol] + Hg2+ [cytosol] → ADP [cytosol] + proton [cytosol] + Hg2+ [extracellular space] + hydrogenphosphate [cytosol] | several | - | 537013.3.peg.2130 or 537013.3.peg.2405 or 537013.3.peg.2410 | -
Hypoxanthine Transport | Hypoxanthine [extracellular space] ⇌ Hypoxanthine [cytosol] | several | - | 537013.3.peg.80 | -
L-lyxose transport via ABC system | ATP [cytosol] + Water [cytosol] + L-Lyxose [extracellular space] → ADP [cytosol] + proton [cytosol] + L-Lyxose [cytosol] + hydrogenphosphate [cytosol] | several | - | - | -
L-methionyl-L-alanine transport via ABC system | ATP [cytosol] + Water [cytosol] + L-methionyl-L-alanine [extracellular space] → ADP [cytosol] + proton [cytosol] + L-methionyl-L-alanine [cytosol] + hydrogenphosphate [cytosol] | several | - | 537013.3.peg.1827 | -
L-methionine reversible transport via proton symport | proton [extracellular space] + L-methionine [extracellular space] ⇌ proton [cytosol] + L-methionine [cytosol] | several | - | 537013.3.1815.peg | -
manganese transport via ABC system | ATP [cytosol] + Water [cytosol] + Mn2+ [extracellular space] → ADP [cytosol] + proton [cytosol] + Mn2+ [cytosol] + hydrogenphosphate [cytosol] | several | 3.6.3.35 | - | -
Nicotinic acid transport by proton symport reversible | proton [cytosol] + Nicotinate [cytosol] ⇌ proton [extracellular space] + Nicotinate [extracellular space] | several | - | - | -
Sodium Proton Antiporter (H:Na Is 1:1) | proton [extracellular space] + Sodium [cytosol] ⇌ proton [cytosol] + Sodium [extracellular space] | several | - | 537013.3.peg.2209 or 537013.3.peg.2209 | -
Transport of Ammonium ion | Ammonium [extracellular space] ⇌ Ammonium [cytosol] | several | 3.2.1.18 | - | -
O2 Transport (Diffusion) | O2 [extracellular space] ⇌ O2 [cytosol] | several | - | - | -
Lead (Pb+2) ABC transporter | ATP [cytosol] + Water [cytosol] + Lead [cytosol] → ADP [cytosol] + proton [cytosol] + Lead [extracellular space] + hydrogenphosphate [cytosol] | several | - | 537013.3.peg.2130 or 537013.3.peg.2405 or 537013.3.peg.2410 | -
p-cresol transport via proton symport | proton [extracellular space] + p-Cresol [extracellular space] ⇌ proton [cytosol] + p-Cresol [cytosol] | several | - | - | -
phosphate transport via ABC system | ATP [cytosol] + Water [cytosol] + hydrogenphosphate [extracellular space] → ADP [cytosol] + proton [cytosol] + 2 hydrogenphosphate [cytosol] | several | 3.6.3.27 | 537013.3.peg.632 and 537013.3.peg.633 and 537013.3.peg.634 and 537013.3.peg.635 | -
PIt7ir | 3 Sodium [extracellular space] + hydrogenphosphate [extracellular space] → 3 Sodium [cytosol] + hydrogenphosphate [cytosol] | several | - | 537013.3.peg.753 or 537013.3.peg.804 | -
Pantothenate transport via ECF transporter | ATP [cytosol] + Water [cytosol] + (R)-Pantothenate [extracellular space] → ADP [cytosol] + proton [cytosol] + hydrogenphosphate [cytosol] + (R)-Pantothenate [cytosol] | several | - | 537013.3.778.peg | -
Pantothenate sodium symporter | Sodium [extracellular space] + (R)-Pantothenate [extracellular space] → Sodium [cytosol] + (R)-Pantothenate [cytosol] | several | - | 537013.3.1283.peg | -
Propionate transport via proton symport reversible | proton [cytosol] + Propionate [cytosol] ⇌ proton [extracellular space] + Propionate [extracellular space] | several | - | - | -
L-proline transport via ABC system | ATP [cytosol] + Water [cytosol] + L-proline [extracellular space] → ADP [cytosol] + proton [cytosol] + hydrogenphosphate [cytosol] + L-proline [cytosol] | several | - | 537013.3.peg.1539 | -
proline transporter | Sodium [extracellular space] + L-proline [extracellular space] ⇌ Sodium [cytosol] + L-proline [cytosol] | several | - | 537013.3.peg.1283 | -
Putrescine-ABC transport | ATP [cytosol] + Water [cytosol] + Putrescine [extracellular space] → ADP [cytosol] + proton [cytosol] + hydrogenphosphate [cytosol] + Putrescine [cytosol] | several | 3.6.3.31 | 537013.3.peg.2356 and 537013.3.peg.2357 and 537013.3.peg.2358 and 537013.3.peg.2359 | -
Transport of Pyridoxamine via Diffusion | Pyridoxamine [extracellular space] ⇌ Pyridoxamine [cytosol] | several | - | 537013.3.peg.2362 | -
Transport of Pyridoxine via Diffusion | Pyridoxine [extracellular space] ⇌ Pyridoxine [cytosol] | several | - | 537013.3.peg.2362 | -
Transport of Pyridoxal | Pyridoxal [extracellular space] ⇌ Pyridoxal [cytosol] | several | - | 537013.3.peg.2362 | -
riboflavin transport in via proton symport reversible | proton [extracellular space] + Riboflavin [extracellular space] ⇌ proton [cytosol] + Riboflavin [cytosol] | several | - | 537013.3.peg.2036 | -
Riboflavin Transport (ATP Dependent) | ATP [cytosol] + Water [cytosol] + Riboflavin [extracellular space] → ADP [cytosol] + proton [cytosol] + hydrogenphosphate [cytosol] + Riboflavin [cytosol] | several | - | 537013.3.2036.peg | -
L-rhamnose transport via proton symport | proton [extracellular space] + L-Rhamnose [extracellular space] ⇌ proton [cytosol] + L-Rhamnose [cytosol] | several | - | - | -
sulfate transport in via proton symport | proton [extracellular space] + sulfate [extracellular space] ⇌ proton [cytosol] + sulfate [cytosol] | several | - | - | -
spermidine transport via ABC system | ATP [cytosol] + Water [cytosol] + Spermidine [extracellular space] → ADP [cytosol] + proton [cytosol] + hydrogenphosphate [cytosol] + Spermidine [cytosol] | several | 3.6.3.31 | 537013.3.peg.2356 and 537013.3.peg.2357 and 537013.3.peg.2358 and 537013.3.peg.2359 | -
thiamine transport via ABC system | ATP [cytosol] + Water [cytosol] + Thiamin [extracellular space] → ADP [cytosol] + proton [cytosol] + hydrogenphosphate [cytosol] + Thiamin [cytosol] | several | - | 537013.3.1132_24.peg or 537013.3.1133_43.peg or 537013.3.1134_42.peg or 537013.3.22_25.peg or 537013.3.23_24.peg | -
zinc transport via ABC system | ATP [cytosol] + Water [cytosol] + Zinc [extracellular space] → ADP [cytosol] + proton [cytosol] + hydrogenphosphate [cytosol] + Zinc [cytosol] | several | 3.6.3.5 | - | -
Major Facilitator(MFS) TCDB:2.A.1.14.6 | Chloride [extracellular space] ⇌ Chloride [cytosol] | several | - | 537013.3.peg.491 | -
Copper transport via ABC system | ATP [cytosol] + Cu2+ [extracellular space] + Water [cytosol] → ADP [cytosol] + Cu2+ [cytosol] + proton [cytosol] + hydrogenphosphate [cytosol] | several | 3.6.3.4 | 537013.3.peg.2130 or 537013.3.peg.2405 or 537013.3.peg.2410 | -
Copper export via ATPase | ATP [cytosol] + Cu2+ [cytosol] + Water [cytosol] → ADP [cytosol] + Cu2+ [extracellular space] + proton [cytosol] + hydrogenphosphate [cytosol] | several | 3.6.3, 3.6.3.4 | 537013.3.peg.2130 or 537013.3.peg.2405 or 537013.3.peg.2410 | -
H+/K+ Gastric/Non-Gastric P-ATPase And ABC ATPase | ATP [cytosol] + Water [cytosol] + potassium [extracellular space] → ADP [cytosol] + proton [extracellular space] + potassium [cytosol] + hydrogenphosphate [cytosol] | several | 3.6.3.10, 3.6.3.12 | 537013.3.peg.2350 and 537013.3.peg.2352 and 537013.3.peg.2353 | -
potassium transport via uniport reversible (facilitated diffusion) | potassium [extracellular space] ⇌ potassium [cytosol] | several | - | - | -
potassium proton antiporter irreversible | proton [extracellular space] + potassium [cytosol] → proton [cytosol] + potassium [extracellular space] | several | - | 537013.3.peg.172 or (537013.3.peg.496 and 537013.3.peg.497) | -
magnesium transport via ABC system | ATP [cytosol] + Water [cytosol] + magnesium [extracellular space] → ADP [cytosol] + proton [cytosol] + magnesium [cytosol] + hydrogenphosphate [cytosol] | several | 3.6.3.2 | - | -
magnesium transport in/out via permease (no H+) | magnesium [cytosol] ⇌ magnesium [extracellular space] | several | - | 537013.3.peg.311 | -
D-ribose transport out via ABC system | ATP [cytosol] + Water [cytosol] + D-ribose [cytosol] → ADP [cytosol] + proton [cytosol] + hydrogenphosphate [cytosol] + D-ribose [extracellular space] | several | - | 537013.3.peg.1308 and 537013.3.peg.2432 and 537013.3.peg.2433 | -
D-ribose transport via ABC system | ATP [cytosol] + Water [cytosol] + D-ribose [extracellular space] → ADP [cytosol] + proton [cytosol] + hydrogenphosphate [cytosol] + D-ribose [cytosol] | several | 3.6.3.17 | 537013.3.peg.1308 and 537013.3.peg.2432 and 537013.3.peg.2433 | -